KEGG_FOLYLPOLYGLUTAMATE_SYNTHASE
Populus trichocarpa, PlantGSEA

folylpolyglutamate synthase

Genes (2):
Potri.008G060600, Potri.015G022400
